One subsystem of EMBL GEMs Frankia symbiont of Datisca glomerata 4085684, a genome-scale metabolic model of Frankia symbiont of Datisca glomerata 4085684: 4 reactions and 6 genes.
The model file names no subsystems; reactions are grouped by the subsystem or pathway that their identifiers have in BiGG, VMH, KEGG or MetaCyc, so a group may be only a fragment of its pathway.

1. Fatty acid biosynthesis (n-C10:0)
   Acetoacetyl-ACP + 11 H+ + 3 Malonyl-[acyl-carrier protein] + 8 NADPH → 3 Acyl carrier protein + 3 CO2 + Decanoyl-ACP (n-C10:0ACP) + 4 H2O + 8 NADP+  (cytosol)

2. B-ketoacyl synthetase (octadecanoate), EC 2.3.1.41
   Acetyl-CoA + 23 H+ + 8 Malonyl-CoA + 16 NADPH → 8 CO2 + 9 CoA + 7 H2O + 16 NADP+ + Octadecanoate (n-C18:0)  (cytosol)
   Genes: WP_013872142.1 and WP_013874266.1 and WP_013874271.1 and WP_013874734.1 and WP_013875344.1 and WP_083828298.1

3. B-ketoacyl synthetase (n-C18:1)
   Acetyl-CoA + 22 H+ + 8 Malonyl-CoA + 15 NADPH → 8 CO2 + 9 CoA + 7 H2O + 15 NADP+ + Octadecenoate (n-C18:1)  (cytosol)
   Genes: WP_013872142.1 and WP_013874266.1 and WP_013874271.1 and WP_013874734.1 and WP_013875344.1 and WP_083828298.1

4. B-ketoacyl synthetase (n-C16:1)
   Acetyl-CoA + 19 H+ + 7 Malonyl-CoA + 13 NADPH → 7 CO2 + 8 CoA + 6 H2O + Hexadecenoate (n-C16:1) + 13 NADP+  (cytosol)
   Genes: WP_013872142.1 and WP_013874266.1 and WP_013874271.1 and WP_013874734.1 and WP_013875344.1 and WP_083828298.1

Genes: WP_013872142.1, WP_013874266.1, WP_013874271.1, WP_013874734.1, WP_013875344.1, WP_083828298.1

Subsystem: Fatty acid synthesis